MapMan bin: Protein modification > glycosylation > N-linked glycosylation > complex N-glycan maturation > class-I alpha-mannosidase I
Species: Triticum turgidum
Database: MapMan bin assignment (PLAZA 5.0)
Identifier: 18.1.1.6.3
Parent bin: Protein modification > glycosylation > N-linked glycosylation > complex N-glycan maturation

Genes assigned to this bin (2):
- TRITD2Av1G250720
- TRITD2Bv1G212730
